Organism: Arabidopsis thaliana
Source: MapMan bin assignment (PLAZA 5.0)

Genes assigned to this bin (1):
- AT1G74250 (DNAJ heat shock N-terminal domain-containing protein)

MapMan bin: Protein homeostasis > protein quality control > ribosome-associated chaperone activities > co-chaperone (Jjj1)
Identifier: 19.1.2.2
Parent bin: Protein homeostasis > protein quality control > ribosome-associated chaperone activities
